Predicted complex AHNAK-ANXA2-CCNY-CD59 and others
Organism: Homo sapiens
Complex Portal accession: CPX-18753

Components:
1. FLNB (Filamin-B, UniProt O75369)
2. PALM (Paralemmin-1, UniProt O75781)
3. FLOT1 (Flotillin-1, UniProt O75955)
4. ANXA2 (Annexin A2, UniProt P07355)
5. CD59 (CD59 glycoprotein, UniProt P13987)
6. GNA11 (Guanine nucleotide-binding protein subunit alpha-11, UniProt P29992)
7. RAP1B (Ras-related protein Rap-1b, UniProt P61224)
8. GNAI1 (Guanine nucleotide-binding protein G(i) subunit alpha-1, UniProt P63096)
9. GNAS (Protein ALEX, UniProt P84996)
10. AHNAK (Neuroblast differentiation-associated protein AHNAK, UniProt Q09666)
11. CCNY (Cyclin-Y, UniProt Q8ND76)
12. GNG12 (Guanine nucleotide-binding protein G(I)/G(S)/G(O) subunit gamma-12, UniProt Q9UBI6)

hu.MAP: huMAP3_05674.1
Evidence: machine learning method evidence used in automatic assertion (ECO:0008004)